A KEGG organism pathway
Organism: Euwallacea fornicatus (polyphagous shot-hole borer) (Eukaryotes > Animals > Insects > Coleoptera)
Derived from the reference map by orthology, which does not show that the pathway is active here.
Only part of this genome's gene assignments is listed here.

Reaction sequence 1:
(1) Tetrahydrofolate <=> 5,10-Methylenetetrahydrofolate. 5,10-Methylenetetrahydrofolate + Glycine + H2O <=> Tetrahydrofolate + L-Serine (R00945, EC 2.1.2.1). Catalysed by glycine hydroxymethyltransferase: Shmt (136339977).
(2) 5,10-Methylenetetrahydrofolate <=> 5,10-Methenyltetrahydrofolate. 5,10-Methylenetetrahydrofolate + NADP+ <=> 5,10-Methenyltetrahydrofolate + NADPH (R01220, EC 1.5.1.5). Catalysed by methylenetetrahydrofolate dehydrogenase (NADP+) / methenyltetrahydrofolate cyclohydrolase / formyltetrahydrofolate synthetase: pug (136346397). Alternatively: 5,10-Methylenetetrahydrofolate + NAD+ <=> 5,10-Methenyltetrahydrofolate + NADH (R01218, EC 1.5.1.15). Catalysed by methylenetetrahydrofolate dehydrogenase(NAD+) / 5,10-methenyltetrahydrofolate cyclohydrolase: Nmdmc (136347360).
(3) 5,10-Methenyltetrahydrofolate <=> 10-Formyltetrahydrofolate. 5,10-Methenyltetrahydrofolate + H2O <=> 10-Formyltetrahydrofolate + H+ (R01655, EC 3.5.4.9). Catalysed by methylenetetrahydrofolate dehydrogenase (NADP+) / methenyltetrahydrofolate cyclohydrolase / formyltetrahydrofolate synthetase: pug; methylenetetrahydrofolate dehydrogenase(NAD+) / 5,10-methenyltetrahydrofolate cyclohydrolase: Nmdmc.
(4) 10-Formyltetrahydrofolate <=> Tetrahydrofolate. Tetrahydrofolate + Formate + ATP <=> ADP + Orthophosphate + 10-Formyltetrahydrofolate (R00943, EC 6.3.4.3). Catalysed by methylenetetrahydrofolate dehydrogenase (NADP+) / methenyltetrahydrofolate cyclohydrolase / formyltetrahydrofolate synthetase: pug.

Reaction sequence 2 (genes listed for only part of it):
(1) L-Methionine => S-Adenosyl-L-methionine. Orthophosphate + Diphosphate + S-Adenosyl-L-methionine <=> ATP + L-Methionine + H2O (R00177, EC 2.5.1.6). Catalysed by S-adenosylmethionine synthetase: Sam-S (136347278).
(2) S-Adenosyl-L-methionine => S-Adenosyl-L-homocysteine. S-Adenosyl-L-methionine + DNA cytosine <=> S-Adenosyl-L-homocysteine + 5-Methylcytosine in DNA (R04858, EC 2.1.1.37). Catalysed by DNA (cytosine-5)-methyltransferase 1: 136340735.
(3) S-Adenosyl-L-homocysteine => L-Homocysteine. S-Adenosyl-L-homocysteine + H2O <=> Adenosine + L-Homocysteine (R00192, EC 3.13.2.1). Catalysed by adenosylhomocysteinase: Ahcy (136339415), 136350691.
(4) L-Serine + L-Homocysteine => L-Cystathionine. Reaction R01290.

Further reactions:
  Sarcosine => Glycine. Sarcosine + Tetrahydrofolate + Electron-transferring flavoprotein <=> Glycine + 5,10-Methylenetetrahydrofolate + Reduced electron-transferring flavoprotein (R00611, EC 1.5.8.3). Catalysed by sarcosine dehydrogenase: Sardh (136343711).
  L-Cystathionine => L-Cysteine. L-Cystathionine + H2O <=> L-Cysteine + Ammonia + 2-Oxobutanoate (R01001, EC 4.4.1.1). Catalysed by cystathionine gamma-lyase: Cth (136349547).
  Betaine aldehyde => Betaine. Betaine aldehyde + NAD+ + H2O <=> Betaine + NADH + 2 H+ (R02565, EC 1.2.1.8). Catalysed by aldehyde dehydrogenase family 7 member A1: Aldh7A1 (136349048).
  Betaine aldehyde => Betaine. Betaine aldehyde + NADP+ + H2O <=> Betaine + NADPH + 2 H+ (R02566, EC 1.2.1.8). Catalysed by aldehyde dehydrogenase family 7 member A1: Aldh7A1.
  Tetrahydrofolate <=> 5,10-Methylenetetrahydrofolate. [Protein]-S8-aminomethyldihydrolipoyllysine + Tetrahydrofolate <=> Dihydrolipoylprotein + 5,10-Methylenetetrahydrofolate + Ammonia (R04125, EC 2.1.2.10). Catalysed by glycine cleavage system T protein (aminomethyltransferase): 136342451.
  5,10-Methylenetetrahydrofolate <=> Dihydrofolate. dUMP + 5,10-Methylenetetrahydrofolate <=> Dihydrofolate + dTMP (R02101, EC 2.1.1.45). Catalysed by thymidylate synthase: Ts (136338894).
  Dihydrofolate <=> Tetrahydrofolate. Tetrahydrofolate + NAD+ <=> Dihydrofolate + NADH + H+ (R00936, EC 1.5.1.3). Catalysed by dihydrofolate reductase: Dhfr (136350077).
  Dihydrofolate <=> Tetrahydrofolate. Tetrahydrofolate + NADP+ <=> Dihydrofolate + NADPH + H+ (R00939, EC 1.5.1.3). Catalysed by dihydrofolate reductase: Dhfr.
  5,10-Methenyltetrahydrofolate => Folinic acid. Folinic acid <=> 5,10-Methenyltetrahydrofolate + H2O (R02300, EC 2.1.2.10). Catalysed by glycine cleavage system T protein (aminomethyltransferase): 136342451.
  Folinic acid => 5,10-Methenyltetrahydrofolate. ATP + Folinic acid + H+ <=> ADP + Orthophosphate + 5,10-Methenyltetrahydrofolate (R02301, EC 6.3.3.2). Catalysed by 5-formyltetrahydrofolate cyclo-ligase: Mthfs (136339035).
  5,10-Methenyltetrahydrofolate => Tetrahydrofolate. 5'-Phosphoribosylglycinamide + 5,10-Methenyltetrahydrofolate + H2O <=> 5'-Phosphoribosyl-N-formylglycinamide + Tetrahydrofolate (R04326, EC 2.1.2.2). Catalysed by phosphoribosylamine--glycine ligase / phosphoribosylglycinamide formyltransferase / phosphoribosylformylglycinamidine cyclo-ligase: Gart (136346466).
  10-Formyltetrahydrofolate => Tetrahydrofolate. 10-Formyltetrahydrofolate + NADP+ + H2O <=> Tetrahydrofolate + CO2 + NADPH + H+ (R00941, EC 1.5.1.6). Catalysed by formyltetrahydrofolate dehydrogenase: 136344873.
  10-Formyltetrahydrofolate <=> Tetrahydrofolate. 10-Formyltetrahydrofolate + 5'-Phosphoribosylglycinamide <=> Tetrahydrofolate + 5'-Phosphoribosyl-N-formylglycinamide (R04325, EC 2.1.2.2). Catalysed by phosphoribosylamine--glycine ligase / phosphoribosylglycinamide formyltransferase / phosphoribosylformylglycinamidine cyclo-ligase: Gart.
  10-Formyltetrahydrofolate <=> Tetrahydrofolate. 10-Formyltetrahydrofolate + 1-(5'-Phosphoribosyl)-5-amino-4-imidazolecarboxamide <=> Tetrahydrofolate + 1-(5'-Phosphoribosyl)-5-formamido-4-imidazolecarboxamide (R04560, EC 2.1.2.3). Catalysed by phosphoribosylaminoimidazolecarboxamide formyltransferase / IMP cyclohydrolase: 136345467.
  Glycine + S-Adenosyl-L-methionine => Sarcosine + S-Adenosyl-L-homocysteine. S-Adenosyl-L-methionine + Glycine <=> S-Adenosyl-L-homocysteine + Sarcosine (R00367, EC 2.1.1.20). Catalysed by glycine N-methyltransferase: Gnmt (136342790).
  L-Homocysteine => L-Methionine. S-Methyl-L-methionine + L-Homocysteine <=> 2 L-Methionine (R11063, EC 2.1.1.10). Catalysed by homocysteine S-methyltransferase: 136342056.
  Folate => Tetrahydrofolate. Tetrahydrofolate + 2 NAD+ <=> Folate + 2 NADH + 2 H+ (R00937, EC 1.5.1.3). Catalysed by dihydrofolate reductase: Dhfr.
  Folate => Tetrahydrofolate. Tetrahydrofolate + 2 NADP+ <=> Folate + 2 NADPH + 2 H+ (R00940, EC 1.5.1.3). Catalysed by dihydrofolate reductase: Dhfr.
  Folate <=> Dihydrofolate. Dihydrofolate + NAD+ <=> Folate + NADH + H+ (R02235, EC 1.5.1.3). Catalysed by dihydrofolate reductase: Dhfr.
  Folate <=> Dihydrofolate. Dihydrofolate + NADP+ <=> Folate + NADPH + H+ (R02236, EC 1.5.1.3). Catalysed by dihydrofolate reductase: Dhfr.

Other genes on the map:
  136347737: glycine cleavage system P protein (glycine dehydrogenase) [K00281; EC 1.4.4.2]
  136347260: dihydrolipoyl dehydrogenase [K00382; EC 1.8.1.4]
  ppl (136349365): glycine cleavage system H protein [K02437]

The pathway described above: One carbon pool by folate - Euwallacea fornicatus (polyphagous shot-hole borer)
KEGG pathway efor00670
Class: Metabolism > Metabolism of cofactors and vitamins

Modules complete in this genome:
  C1-unit interconversion, eukaryotes (M00141)
  Glycine cleavage system (M00621)
